# Photosynthesis > photophosphorylation > photosystem II > LHC-II complex > component LHCb5

Organism: Olea europaea
Source: MapMan bin assignment (PLAZA 5.0)

Genes assigned to this bin (2):
- Oeu051766.2
- Oeu019663.1

Identifier: 1.1.1.1.3
Parent bin: Photosynthesis > photophosphorylation > photosystem II > LHC-II complex
